Protein modification > glycosylation > N-linked glycosylation > complex N-glycan maturation > class-II alpha-mannosidase II
Petunia axillaris, MapMan bin assignment (PLAZA 5.0)

Identifier: 18.1.1.6.4
Parent bin: Protein modification > glycosylation > N-linked glycosylation > complex N-glycan maturation

Genes assigned to this bin (1):
- Peaxi162Scf00129g00742
